Lipoprotein biosynthesis (diacylglyceryl transfer) in Bacillus yapensis

Class: Protein modification. Proteins placed by automatic annotation (unreviewed entries).

Member: phosphatidylglycerol--prolipoprotein diacylglyceryl transferase (EC 2.5.1.145). Genes: lgt (EKG37_17810, A0A3S0KDI8), lgt (EKG37_01580, A0A431WLY5)
  L-cysteinyl-[prolipoprotein] + a 1,2-diacyl-sn-glycero-3-phospho-(1'-sn-glycerol) = an S-1,2-diacyl-sn-glyceryl-L-cysteinyl-[prolipoprotein] + sn-glycerol 1-phosphate + H(+) [RHEA:56712]
